# Biosynthesis of unsaturated fatty acids - Polycladomyces abyssicola
KEGG pathway pabs01040
Organism: Polycladomyces abyssicola (Prokaryotes > Bacteria > Bacilli > Polycladomyces)
Projected from a reference pathway through KEGG orthologs, so not all of it need apply to this organism.
Class: Metabolism > Lipid metabolism

Reactions
* Octadecanoyl-[acyl-carrier protein] => Oleoyl-[acyl-carrier protein]. Octadecanoyl-[acyl-carrier protein] + 2 Reduced ferredoxin + Oxygen + 2 H+ <=> Oleoyl-[acyl-carrier protein] + 2 Oxidized ferredoxin + 2 H2O (R03370, EC 1.14.19.2). Catalysed by acyl-[acyl-carrier protein] desaturase: desA1 (JIR001_13670).
